# RNA processing > RNA 3'-end processing > snRNA maturation > DSP snRNA processing complex > component DSP3/SIEL

Organism: Allium sativum
Source: MapMan bin assignment (PLAZA 5.0)

Genes assigned to this bin (1):
- Asa5G02720

Identifier: 16.3.2.1.3
Parent bin: RNA processing > RNA 3'-end processing > snRNA maturation > DSP snRNA processing complex
